# RNA biosynthesis > organelle machinery > RNA polymerase activities > plastid-encoded RNA polymerase (PEP) complex > essential co-factor components > component PAP10/TrxZ

Organism: Zoysia japonica ssp. nagirizaki
Source: MapMan bin assignment (PLAZA 5.0)

Genes assigned to this bin (1):
- Zjn_sc00134.1.g00290.1.sm.mk

Identifier: 15.6.1.2.2.10
Parent bin: RNA biosynthesis > organelle machinery > RNA polymerase activities > plastid-encoded RNA polymerase (PEP) complex > essential co-factor components
